FAD biosynthesis in Puniceibacterium antarcticum

Class: Cofactor biosynthesis. Proteins placed by automatic annotation (unreviewed entries).

Sub-pathway: FAD from FMN
Step 1 of 1: FAD synthase (EC 2.7.7.2); riboflavin kinase (EC 2.7.1.26). Genes: P775_09405 (A0A2G8RFV4)
  FMN + ATP + H(+) = FAD + diphosphate [RHEA:17237]
  riboflavin + ATP = FMN + ADP + H(+) [RHEA:14357]
